L-arginine biosynthesis in Gossypium anomalum

Class: Amino-acid biosynthesis. Proteins placed by automatic annotation (unreviewed entries).

Sub-pathway: N(2)-acetyl-L-ornithine from L-glutamate
Step 1 of 4: amino-acid N-acetyltransferase (EC 2.3.1.1). Genes: CXB51_026525 (A0A8J6CNK1)
  L-glutamate + acetyl-CoA = N-acetyl-L-glutamate + CoA + H(+) [RHEA:24292]
Step 3 of 4: N-acetyl-gamma-glutamyl-phosphate reductase (EC 1.2.1.38). Genes: CXB51_036031 (A0A8J6CIE5)
  N-acetyl-L-glutamate 5-semialdehyde + phosphate + NADP(+) = N-acetyl-L-glutamyl 5-phosphate + NADPH + H(+) [RHEA:21588]

Not placed at a step:
Member: alanine--glyoxylate transaminase (EC 2.6.1.44). Genes: CXB51_023133 (A0A8J5YH82)
  glyoxylate + L-alanine = glycine + pyruvate [RHEA:24248]
Other members. Genes: CXB51_028263 (A0A8J5YAB8), CXB51_018590 (A0A8J5Z3L6)
